Clusters of the STRING functional association network
Organism: Actinomadura madurae

ABC-type maltose transporter activity, and Bacterial extracellular solute-binding protein: SFN57850.1 (Carbohydrate ABC transporter substrate-binding protein, CUT1 family); SFN57870.1 (Carbohydrate ABC transporter membrane protein 2, CUT1 family); SFN57897.1 (Carbohydrate ABC transporter membrane protein 1, CUT1 family); SFO44021.1 (Raffinose/stachyose/melibiose transport system substrate-binding prote); SFO44048.1 (Carbohydrate ABC transporter membrane protein 1, CUT1 family); SFO44069.1 (Raffinose/stachyose/melibiose transport system permease protein)
Alpha/beta hydrolase fold-1, and Dioxin degradation: SFN09174.1 (Lipase); SFN54068.1 (4,5:9,10-diseco-3-hydroxy-5,9, 17-trioxoandrosta-1(10),2-diene-4-oate ); SFN54092.1 (Extradiol dioxygenase); SFN54116.1 (3-hydroxybutyrate dehydrogenase); SFN54143.1 (2-hydroxy-6-oxonona-2,4-dienedioate hydrolase); SFN54168.1 (2-polyprenyl-6-methoxyphenol hydroxylase); SFO22836.1 (Pimeloyl-ACP methyl ester carboxylesterase); SFO37483.1 (Aminomuconate-semialdehyde/2-hydroxymuconate-6- semialdehyde dehydroge); SFO37496.1 (4-oxalocrotonate tautomerase); SFO37562.1 (2-oxo-3-hexenedioate decarboxylase); SFO39948.1 (acyl-CoA dehydrogenase); SFO39968.1 (Acyl carrier protein); SFO40057.1 (Hypothetical protein); SFO63670.1 (Pimeloyl-ACP methyl ester carboxylesterase); SFO87453.1 (3-oxoadipate enol-lactonase); SFO93103.1 (Pimeloyl-ACP methyl ester carboxylesterase); SFP20382.1 (Alpha/beta hydrolase fold); SFP34546.1 (Phenylpropionate dioxygenase, large terminal subunit); SFP34634.1 (Pimeloyl-ACP methyl ester carboxylesterase); SFP34934.1 (Acetylornithine deacetylase/Succinyl-diaminopimelate desuccinylase); SFP34964.1 (Regulatory protein, tetR family); SFP35001.1 (2,3-dihydroxyphenylpropionate 1,2-dioxygenase); SFP35038.1 (2-hydroxy-6-oxonona-2,4-dienedioate hydrolase); SFP36479.1 (Pimeloyl-ACP methyl ester carboxylesterase); SFP29300.1 (Hypothetical protein); SFP29325.1 (ATP-binding cassette, subfamily B); SFP29358.1 (Pimeloyl-ACP methyl ester carboxylesterase); SFP31825.1 (Pimeloyl-ACP methyl ester carboxylesterase); SFP50012.1 (Pimeloyl-ACP methyl ester carboxylesterase); SFP57721.1 (2,3-dihydroxy-p-cumate/2,3-dihydroxybenzoate 3,4-dioxygenase); SFP57756.1 (Catechol-2,3-dioxygenase); SFP86829.1 (Lysophospholipase, alpha-beta hydrolase superfamily); SFP94191.1 (Pimeloyl-ACP methyl ester carboxylesterase); SFP91730.1 (Pimeloyl-ACP methyl ester carboxylesterase); SFQ07328.1 (Pimeloyl-ACP methyl ester carboxylesterase); SFQ12334.1 (Pimeloyl-ACP methyl ester carboxylesterase); SFQ17375.1 (2-keto-4-pentenoate hydratase); SFQ28654.1 (Phenylpropionate dioxygenase alpha subunit); SFQ28687.1 (Biphenyl 2,3-dioxygenase beta subunit); SFQ28807.1 (Alpha/beta hydrolase fold); SFQ36019.1 (Haloacetate dehalogenase); SFQ42977.1 (4-hydroxy 2-oxovalerate aldolase); SFQ42990.1 (Acetaldehyde dehydrogenase); SFQ43007.1 (2-keto-4-pentenoate hydratase)
ABC-type maltose transporter activity, and Bacterial extracellular solute-binding protein: SFN49709.1 (Cellobiose ABC transporter membrane protein); SFN49739.1 (Cellobiose transport system permease protein); SFN49770.1 (Cellobiose-binding protein); SFN49881.1 (Carbohydrate ABC transporter membrane protein 2, CUT1 family); SFN49914.1 (Carbohydrate ABC transporter membrane protein 1, CUT1 family); SFN49956.1 (Carbohydrate ABC transporter substrate-binding protein, CUT1 family)
ABC transporter, maltose/maltodextrin import, MalK-like, and Bacterial extracellular solute-binding protein: SFN29468.1 (Carbohydrate ABC transporter substrate-binding protein, CUT1 family); SFP91394.1 (Carbohydrate ABC transporter substrate-binding protein, CUT1 family); SFP91423.1 (Carbohydrate ABC transporter membrane protein 1, CUT1 family); SFP91450.1 (Carbohydrate ABC transporter membrane protein 2, CUT1 family); SFP91474.1 (Carbohydrate ABC transporter ATP-binding protein, CUT1 family)
Alpha/beta hydrolase family, and Serine aminopeptidase, S33: SFN09174.1 (Lipase); SFO22836.1 (Pimeloyl-ACP methyl ester carboxylesterase); SFO39948.1 (acyl-CoA dehydrogenase); SFO39968.1 (Acyl carrier protein); SFO40057.1 (Hypothetical protein); SFO63670.1 (Pimeloyl-ACP methyl ester carboxylesterase); SFO87453.1 (3-oxoadipate enol-lactonase); SFO93103.1 (Pimeloyl-ACP methyl ester carboxylesterase); SFP20382.1 (Alpha/beta hydrolase fold); SFP34634.1 (Pimeloyl-ACP methyl ester carboxylesterase); SFP36479.1 (Pimeloyl-ACP methyl ester carboxylesterase); SFP31825.1 (Pimeloyl-ACP methyl ester carboxylesterase); SFP50012.1 (Pimeloyl-ACP methyl ester carboxylesterase); SFP94191.1 (Pimeloyl-ACP methyl ester carboxylesterase); SFP91730.1 (Pimeloyl-ACP methyl ester carboxylesterase); SFQ07328.1 (Pimeloyl-ACP methyl ester carboxylesterase); SFQ12334.1 (Pimeloyl-ACP methyl ester carboxylesterase); SFQ28807.1 (Alpha/beta hydrolase fold); SFQ36019.1 (Haloacetate dehalogenase)
Mixed, incl. Mannosidase activity, and Acetyltransferase (GNAT) domain: SFO65309.1 (L-amino acid N-acyltransferase YncA); SFO65335.1 (Glycosyl hydrolases family 38 N-terminal domain-containing protein); SFO65347.1 (Carbohydrate ABC transporter membrane protein 2, CUT1 family); SFO65360.1 (Carbohydrate ABC transporter membrane protein 1, CUT1 family); SFO65374.1 (Carbohydrate ABC transporter substrate-binding protein, CUT1 family)
Mixed, incl. Mannosidase activity, and MalK, OB fold domain: SFO55289.1 (Alpha-mannosidase); SFO55306.1 (Hypothetical protein); SFO55322.1 (ABC-type sugar transport system, ATPase component); SFO55339.1 (Carbohydrate ABC transporter membrane protein 2, CUT1 family); SFO55356.1 (Carbohydrate ABC transporter membrane protein 1, CUT1 family); SFO55376.1 (Carbohydrate ABC transporter substrate-binding protein, CUT1 family)
Alpha/beta hydrolase family, and Serine aminopeptidase, S33: SFN09174.1 (Lipase); SFO22836.1 (Pimeloyl-ACP methyl ester carboxylesterase); SFO87453.1 (3-oxoadipate enol-lactonase); SFP20382.1 (Alpha/beta hydrolase fold); SFP34634.1 (Pimeloyl-ACP methyl ester carboxylesterase); SFP36479.1 (Pimeloyl-ACP methyl ester carboxylesterase); SFP31825.1 (Pimeloyl-ACP methyl ester carboxylesterase); SFP50012.1 (Pimeloyl-ACP methyl ester carboxylesterase); SFP91730.1 (Pimeloyl-ACP methyl ester carboxylesterase); SFQ07328.1 (Pimeloyl-ACP methyl ester carboxylesterase); SFQ28807.1 (Alpha/beta hydrolase fold)
Mixed, incl. L-aspartate oxidase, and ABC-type maltose transporter activity: SFO46750.1 (DNA-binding transcriptional regulator, LacI/PurR family); SFO46770.1 (FAD dependent oxidoreductase); SFO46791.1 (Carbohydrate ABC transporter substrate-binding protein, CUT1 family); SFO46811.1 (Carbohydrate ABC transporter membrane protein 1, CUT1 family); SFO46831.1 (Carbohydrate ABC transporter membrane protein 2, CUT1 family)
Mixed, incl. Cellulose binding, type IV, and Glycoside hydrolase, family 1, beta-glucosidase: SFN49171.1 (Raffinose/stachyose/melibiose transport system substrate-binding prote); SFN49203.1 (Raffinose/stachyose/melibiose transport system permease protein); SFN49236.1 (Raffinose/stachyose/melibiose transport system permease protein); SFN49270.1 (alpha-D-xyloside xylohydrolase); SFN49304.1 (Broad-specificity cellobiase); SFN49370.1 (DNA-binding transcriptional regulator, LacI/PurR family); SFN49403.1 (Beta-glucosidase)
Peptidase S33 tripeptidyl aminopeptidase-like, C-terminal, and Alpha/beta hydrolase family: SFO87453.1 (3-oxoadipate enol-lactonase); SFP20382.1 (Alpha/beta hydrolase fold); SFP34634.1 (Pimeloyl-ACP methyl ester carboxylesterase); SFP36479.1 (Pimeloyl-ACP methyl ester carboxylesterase); SFQ28807.1 (Alpha/beta hydrolase fold)
Mixed, incl. Polyamine transport, and ABC-type polyamine transporter activity: potA (Spermidine/putrescine transport system ATP-binding protein); SFN08691.1 (Spermidine/putrescine transport system substrate-binding protein); SFN08711.1 (Spermidine/putrescine transport system permease protein); SFN08733.1 (Spermidine/putrescine transport system permease protein); SFN09335.1 (Putative spermidine/putrescine transport system substrate-binding prot); SFN19003.1 (Putative spermidine/putrescine transport system ATP-binding protein); SFN19023.1 (Putative spermidine/putrescine transport system substrate-binding prot); SFN19043.1 (Putative spermidine/putrescine transport system permease protein); SFN19062.1 (Putative spermidine/putrescine transport system permease protein); SFN78492.1 (DNA-binding transcriptional regulator, LysR family); SFO18304.1 (Putative spermidine/putrescine transport system ATP-binding protein); SFO18332.1 (Putative spermidine/putrescine transport system permease protein); SFO18360.1 (Putative spermidine/putrescine transport system substrate-binding prot); SFO19768.1 (Extracellular solute-binding protein); SFO19795.1 (Putative spermidine/putrescine transport system permease protein); SFO19816.1 (Putative spermidine/putrescine transport system permease protein); SFO19839.1 (Putative spermidine/putrescine transport system ATP-binding protein); SFO57964.1 (Putative spermidine/putrescine transport system permease protein); SFO57985.1 (Putative spermidine/putrescine transport system permease protein); SFO58010.1 (Putative spermidine/putrescine transport system ATP-binding protein); SFO58031.1 (Putative spermidine/putrescine transport system substrate-binding prot); SFO53904.1 (iron(III) transport system ATP-binding protein); SFO53917.1 (iron(III) transport system permease protein); SFO54069.1 (iron(III) transport system substrate-binding protein); SFO67090.1 (Protein of unknown function); SFO67104.1 (Protein of unknown function); SFO67119.1 (Protein of unknown function); SFO67138.1 (iron(III) transport system ATP-binding protein); SFO67154.1 (iron(III) transport system permease protein); SFO67173.1 (iron(III) transport system substrate-binding protein); SFO67189.1 (Hypothetical protein); SFO67207.1 (D-3-phosphoglycerate dehydrogenase); SFO67224.1 (DNA-binding transcriptional regulator, LysR family); SFO73358.1 (Putative spermidine/putrescine transport system substrate-binding prot); SFO73376.1 (Hypothetical protein); SFP31719.1 (Putative spermidine/putrescine transport system permease protein); SFP31742.1 (Putative spermidine/putrescine transport system permease protein); SFP31777.1 (Putative spermidine/putrescine transport system ATP-binding protein); SFP31802.1 (Putative spermidine/putrescine transport system substrate-binding prot); SFP46453.1 (Putative spermidine/putrescine transport system substrate-binding prot)
Polyamine transport, and ABC-type polyamine transporter activity: potA (Spermidine/putrescine transport system ATP-binding protein); SFN08691.1 (Spermidine/putrescine transport system substrate-binding protein); SFN08711.1 (Spermidine/putrescine transport system permease protein); SFN08733.1 (Spermidine/putrescine transport system permease protein); SFN09335.1 (Putative spermidine/putrescine transport system substrate-binding prot); SFN19003.1 (Putative spermidine/putrescine transport system ATP-binding protein); SFN19023.1 (Putative spermidine/putrescine transport system substrate-binding prot); SFN19043.1 (Putative spermidine/putrescine transport system permease protein); SFN19062.1 (Putative spermidine/putrescine transport system permease protein); SFO18304.1 (Putative spermidine/putrescine transport system ATP-binding protein); SFO18332.1 (Putative spermidine/putrescine transport system permease protein); SFO18360.1 (Putative spermidine/putrescine transport system substrate-binding prot); SFO19768.1 (Extracellular solute-binding protein); SFO19795.1 (Putative spermidine/putrescine transport system permease protein); SFO19816.1 (Putative spermidine/putrescine transport system permease protein); SFO19839.1 (Putative spermidine/putrescine transport system ATP-binding protein); SFO57964.1 (Putative spermidine/putrescine transport system permease protein); SFO57985.1 (Putative spermidine/putrescine transport system permease protein); SFO58010.1 (Putative spermidine/putrescine transport system ATP-binding protein); SFO58031.1 (Putative spermidine/putrescine transport system substrate-binding prot); SFO53904.1 (iron(III) transport system ATP-binding protein); SFO53917.1 (iron(III) transport system permease protein); SFO54069.1 (iron(III) transport system substrate-binding protein); SFP31719.1 (Putative spermidine/putrescine transport system permease protein); SFP31742.1 (Putative spermidine/putrescine transport system permease protein); SFP31777.1 (Putative spermidine/putrescine transport system ATP-binding protein); SFP31802.1 (Putative spermidine/putrescine transport system substrate-binding prot); SFP46453.1 (Putative spermidine/putrescine transport system substrate-binding prot)
Polyamine transport, and ABC-type polyamine transporter activity: potA (Spermidine/putrescine transport system ATP-binding protein); SFN08691.1 (Spermidine/putrescine transport system substrate-binding protein); SFN08711.1 (Spermidine/putrescine transport system permease protein); SFN08733.1 (Spermidine/putrescine transport system permease protein); SFN09335.1 (Putative spermidine/putrescine transport system substrate-binding prot); SFN19003.1 (Putative spermidine/putrescine transport system ATP-binding protein); SFN19023.1 (Putative spermidine/putrescine transport system substrate-binding prot); SFN19043.1 (Putative spermidine/putrescine transport system permease protein); SFN19062.1 (Putative spermidine/putrescine transport system permease protein); SFO18304.1 (Putative spermidine/putrescine transport system ATP-binding protein); SFO18332.1 (Putative spermidine/putrescine transport system permease protein); SFO18360.1 (Putative spermidine/putrescine transport system substrate-binding prot); SFO19768.1 (Extracellular solute-binding protein); SFO19795.1 (Putative spermidine/putrescine transport system permease protein); SFO19816.1 (Putative spermidine/putrescine transport system permease protein); SFO19839.1 (Putative spermidine/putrescine transport system ATP-binding protein); SFP31719.1 (Putative spermidine/putrescine transport system permease protein); SFP31742.1 (Putative spermidine/putrescine transport system permease protein); SFP31777.1 (Putative spermidine/putrescine transport system ATP-binding protein); SFP31802.1 (Putative spermidine/putrescine transport system substrate-binding prot); SFP46453.1 (Putative spermidine/putrescine transport system substrate-binding prot)
Polyamine transport, and ABC-type polyamine transporter activity: potA (Spermidine/putrescine transport system ATP-binding protein); SFN08691.1 (Spermidine/putrescine transport system substrate-binding protein); SFN08711.1 (Spermidine/putrescine transport system permease protein); SFN08733.1 (Spermidine/putrescine transport system permease protein); SFN09335.1 (Putative spermidine/putrescine transport system substrate-binding prot); SFO18304.1 (Putative spermidine/putrescine transport system ATP-binding protein); SFO18332.1 (Putative spermidine/putrescine transport system permease protein); SFO18360.1 (Putative spermidine/putrescine transport system substrate-binding prot); SFO19768.1 (Extracellular solute-binding protein); SFO19795.1 (Putative spermidine/putrescine transport system permease protein); SFO19816.1 (Putative spermidine/putrescine transport system permease protein); SFO19839.1 (Putative spermidine/putrescine transport system ATP-binding protein); SFP46453.1 (Putative spermidine/putrescine transport system substrate-binding prot)
Polyamine binding, and ABC-type polyamine transporter activity: SFN09335.1 (Putative spermidine/putrescine transport system substrate-binding prot); SFO19768.1 (Extracellular solute-binding protein); SFO19795.1 (Putative spermidine/putrescine transport system permease protein); SFO19816.1 (Putative spermidine/putrescine transport system permease protein); SFO19839.1 (Putative spermidine/putrescine transport system ATP-binding protein)
Spermidine/putrescine-binding periplasmic protein, and ABC-type polyamine transporter activity: potA (Spermidine/putrescine transport system ATP-binding protein); SFN08691.1 (Spermidine/putrescine transport system substrate-binding protein); SFN08711.1 (Spermidine/putrescine transport system permease protein); SFN08733.1 (Spermidine/putrescine transport system permease protein); SFP46453.1 (Putative spermidine/putrescine transport system substrate-binding prot)
Mixed, incl. Terpene catabolic process, and Bacterial extracellular solute-binding protein: SFN78492.1 (DNA-binding transcriptional regulator, LysR family); SFO67090.1 (Protein of unknown function); SFO67104.1 (Protein of unknown function); SFO67119.1 (Protein of unknown function); SFO67138.1 (iron(III) transport system ATP-binding protein); SFO67154.1 (iron(III) transport system permease protein); SFO67173.1 (iron(III) transport system substrate-binding protein); SFO67189.1 (Hypothetical protein); SFO67207.1 (D-3-phosphoglycerate dehydrogenase); SFO67224.1 (DNA-binding transcriptional regulator, LysR family)
Terpene catabolic process, and Bacterial extracellular solute-binding protein: SFO67104.1 (Protein of unknown function); SFO67119.1 (Protein of unknown function); SFO67138.1 (iron(III) transport system ATP-binding protein); SFO67154.1 (iron(III) transport system permease protein); SFO67173.1 (iron(III) transport system substrate-binding protein)
Mixed, incl. ABC3 transporter permease protein domain, and MacB, ATP-binding domain: SFN05291.1 (DNA-binding transcriptional regulator, PadR family); SFN05317.1 (Putative ABC transport system ATP-binding protein); SFN05340.1 (Putative ABC transport system permease protein); SFN05374.1 (Uncharacterized membrane protein); SFN46782.1 (N-acetylglucosaminyl deacetylase, LmbE family); SFN46811.1 (Anion transporter); SFN46836.1 (Putative ABC transport system ATP-binding protein); SFN46866.1 (Putative ABC transport system permease protein); SFN46900.1 (Hypothetical protein); SFN50623.1 (Protein of unknown function); SFN50934.1 (Putative ABC transport system permease protein); SFN52598.1 (Hypothetical protein); SFN52628.1 (Multidrug efflux pump subunit AcrA (membrane-fusion protein)); SFN52661.1 (Putative ABC transport system ATP-binding protein); SFN52693.1 (Putative ABC transport system permease protein); SFN53244.1 (X-Pro dipeptidyl-peptidase); SFN98357.1 (M6 family metalloprotease domain-containing protein); SFO12269.1 (Putative ABC transport system permease protein); SFO12298.1 (Putative ABC transport system ATP-binding protein); SFO12326.1 (Multidrug efflux pump subunit AcrA (membrane-fusion protein)); SFO13175.1 (Putative ABC transport system permease protein); SFO13197.1 (Putative ABC transport system ATP-binding protein); SFO43812.1 (Hypothetical protein); SFO43839.1 (Multidrug efflux pump subunit AcrA (membrane-fusion protein)); SFO43862.1 (Putative ABC transport system ATP-binding protein); SFO43878.1 (Putative ABC transport system permease protein); SFO66461.1 (Putative ABC transport system permease protein); SFO66476.1 (Putative ABC transport system ATP-binding protein); SFO66491.1 (Multidrug efflux pump subunit AcrA (membrane-fusion protein)); SFO66505.1 (Hypothetical protein); SFO66521.1 (DNA-binding response regulator, OmpR family, contains REC and winged-h); SFO66535.1 (Signal transduction histidine kinase); SFO69213.1 (Putative ABC transport system ATP-binding protein); SFO79531.1 (Putative ABC transport system ATP-binding protein); SFO79553.1 (Putative ABC transport system permease protein); SFP16710.1 (Putative ABC transport system ATP-binding protein); SFP16739.1 (Putative ABC transport system permease protein); SFP50867.1 (Putative ABC transport system permease protein); SFP50900.1 (Putative ABC transport system ATP-binding protein); SFP55996.1 (Predicted ATPase); SFP56027.1 (FtsX-like permease family protein); SFP56059.1 (Putative ABC transport system permease protein); SFP56087.1 (ABC-type lipoprotein export system, ATPase component); SFP56118.1 (Putative ABC transport system ATP-binding protein); SFP56155.1 (Hypothetical protein); SFQ12734.1 (Putative ABC transport system permease protein); SFQ12759.1 (Putative ABC transport system ATP-binding protein); SFQ26335.1 (Hypothetical protein); SFQ26369.1 (Multidrug efflux pump subunit AcrA (membrane-fusion protein)); SFQ26392.1 (Putative ABC transport system ATP-binding protein); SFQ26419.1 (Putative ABC transport system permease protein); SFQ30433.1 (Protein of unknown function); SFQ34349.1 (ABC transporter); SFQ34382.1 (Putative ABC transport system permease protein); SFQ41540.1 (DNA-binding transcriptional regulator, PadR family); SFQ41559.1 (Putative ABC transport system ATP-binding protein); SFQ41575.1 (Putative ABC transport system permease protein); SFQ42787.1 (Putative ABC transport system ATP-binding protein); SFQ43506.1 (Interferon-induced transmembrane protein)
Mixed, incl. ABC3 transporter permease protein domain, and MacB, ATP-binding domain: SFN05291.1 (DNA-binding transcriptional regulator, PadR family); SFN05317.1 (Putative ABC transport system ATP-binding protein); SFN05340.1 (Putative ABC transport system permease protein); SFN05374.1 (Uncharacterized membrane protein); SFN46782.1 (N-acetylglucosaminyl deacetylase, LmbE family); SFN46811.1 (Anion transporter); SFN46836.1 (Putative ABC transport system ATP-binding protein); SFN46866.1 (Putative ABC transport system permease protein); SFN46900.1 (Hypothetical protein); SFN50623.1 (Protein of unknown function); SFN50934.1 (Putative ABC transport system permease protein); SFN52598.1 (Hypothetical protein); SFN52628.1 (Multidrug efflux pump subunit AcrA (membrane-fusion protein)); SFN52661.1 (Putative ABC transport system ATP-binding protein); SFN52693.1 (Putative ABC transport system permease protein); SFO12269.1 (Putative ABC transport system permease protein); SFO12298.1 (Putative ABC transport system ATP-binding protein); SFO12326.1 (Multidrug efflux pump subunit AcrA (membrane-fusion protein)); SFO13175.1 (Putative ABC transport system permease protein); SFO13197.1 (Putative ABC transport system ATP-binding protein); SFO43812.1 (Hypothetical protein); SFO43839.1 (Multidrug efflux pump subunit AcrA (membrane-fusion protein)); SFO43862.1 (Putative ABC transport system ATP-binding protein); SFO43878.1 (Putative ABC transport system permease protein); SFO66461.1 (Putative ABC transport system permease protein); SFO66476.1 (Putative ABC transport system ATP-binding protein); SFO66491.1 (Multidrug efflux pump subunit AcrA (membrane-fusion protein)); SFO66505.1 (Hypothetical protein); SFO66521.1 (DNA-binding response regulator, OmpR family, contains REC and winged-h); SFO66535.1 (Signal transduction histidine kinase); SFO69213.1 (Putative ABC transport system ATP-binding protein); SFO79531.1 (Putative ABC transport system ATP-binding protein); SFO79553.1 (Putative ABC transport system permease protein); SFP16710.1 (Putative ABC transport system ATP-binding protein); SFP16739.1 (Putative ABC transport system permease protein); SFP50867.1 (Putative ABC transport system permease protein); SFP50900.1 (Putative ABC transport system ATP-binding protein); SFP55996.1 (Predicted ATPase); SFP56027.1 (FtsX-like permease family protein); SFP56059.1 (Putative ABC transport system permease protein); SFP56087.1 (ABC-type lipoprotein export system, ATPase component); SFP56118.1 (Putative ABC transport system ATP-binding protein); SFP56155.1 (Hypothetical protein); SFQ12734.1 (Putative ABC transport system permease protein); SFQ12759.1 (Putative ABC transport system ATP-binding protein); SFQ26335.1 (Hypothetical protein); SFQ26369.1 (Multidrug efflux pump subunit AcrA (membrane-fusion protein)); SFQ26392.1 (Putative ABC transport system ATP-binding protein); SFQ26419.1 (Putative ABC transport system permease protein); SFQ30433.1 (Protein of unknown function); SFQ34349.1 (ABC transporter); SFQ34382.1 (Putative ABC transport system permease protein); SFQ42787.1 (Putative ABC transport system ATP-binding protein); SFQ43506.1 (Interferon-induced transmembrane protein)
ABC3 transporter permease protein domain, and MacB, ATP-binding domain: SFN50623.1 (Protein of unknown function); SFN50934.1 (Putative ABC transport system permease protein); SFN52598.1 (Hypothetical protein); SFN52628.1 (Multidrug efflux pump subunit AcrA (membrane-fusion protein)); SFN52661.1 (Putative ABC transport system ATP-binding protein); SFN52693.1 (Putative ABC transport system permease protein); SFO12269.1 (Putative ABC transport system permease protein); SFO12298.1 (Putative ABC transport system ATP-binding protein); SFO12326.1 (Multidrug efflux pump subunit AcrA (membrane-fusion protein)); SFO13175.1 (Putative ABC transport system permease protein); SFO13197.1 (Putative ABC transport system ATP-binding protein); SFO43812.1 (Hypothetical protein); SFO43839.1 (Multidrug efflux pump subunit AcrA (membrane-fusion protein)); SFO43862.1 (Putative ABC transport system ATP-binding protein); SFO43878.1 (Putative ABC transport system permease protein); SFO66461.1 (Putative ABC transport system permease protein); SFO66476.1 (Putative ABC transport system ATP-binding protein); SFO66491.1 (Multidrug efflux pump subunit AcrA (membrane-fusion protein)); SFO66505.1 (Hypothetical protein); SFO66521.1 (DNA-binding response regulator, OmpR family, contains REC and winged-h); SFO66535.1 (Signal transduction histidine kinase); SFO69213.1 (Putative ABC transport system ATP-binding protein); SFO79531.1 (Putative ABC transport system ATP-binding protein); SFO79553.1 (Putative ABC transport system permease protein); SFP16710.1 (Putative ABC transport system ATP-binding protein); SFP16739.1 (Putative ABC transport system permease protein); SFP50867.1 (Putative ABC transport system permease protein); SFP50900.1 (Putative ABC transport system ATP-binding protein); SFP55996.1 (Predicted ATPase); SFP56027.1 (FtsX-like permease family protein); SFP56059.1 (Putative ABC transport system permease protein); SFP56087.1 (ABC-type lipoprotein export system, ATPase component); SFP56118.1 (Putative ABC transport system ATP-binding protein); SFP56155.1 (Hypothetical protein); SFQ12734.1 (Putative ABC transport system permease protein); SFQ12759.1 (Putative ABC transport system ATP-binding protein); SFQ26335.1 (Hypothetical protein); SFQ26369.1 (Multidrug efflux pump subunit AcrA (membrane-fusion protein)); SFQ26392.1 (Putative ABC transport system ATP-binding protein); SFQ26419.1 (Putative ABC transport system permease protein); SFQ30433.1 (Protein of unknown function); SFQ34349.1 (ABC transporter); SFQ34382.1 (Putative ABC transport system permease protein); SFQ42787.1 (Putative ABC transport system ATP-binding protein); SFQ43506.1 (Interferon-induced transmembrane protein)
